Organism: Musa acuminata
Source: MapMan bin assignment (PLAZA 5.0)

Genes assigned to this bin (1):
- Ma07_g11030

MapMan bin: Vesicle trafficking > post-Golgi trafficking > vesicle tethering > HOPS/CORVET tethering complexes > HOPS-specific component VPS39
Identifier: 22.3.4.9.5
Parent bin: Vesicle trafficking > post-Golgi trafficking > vesicle tethering > HOPS/CORVET tethering complexes
